Arginine and proline metabolism in Paraburkholderia fungorum
Subsystem of Paraburkholderia_fungorum_MAG_02_testmultiplegenomes (TheMEMOLab/SalmonMicrobialGenomeAtlas_SMGA), a genome-scale metabolic model of Paraburkholderia fungorum. It holds 36 reactions and 44 genes.

1. 5-deoxyadenosine nuclosidase
   5-Deoxyadenosine + H2O -> 5-deoxyribose + Adenine  (cytosol)

2. acetylornithine transaminase, EC 2.6.1.11
   N(2)-acetyl-L-ornithine + 2-Oxoglutarate <-> 2-acetamido-5-oxopentanoate + L-glutamate  (cytosol)
   Genes: Paraburkholderia_fungorum_MAG_02__testmultiplegenomes.RAST.CDS.3469

3. glutamate 5-kinase, EC 2.7.2.11
   ATP + L-glutamate -> ADP + L-Glutamate 5-phosphate  (cytosol)
   Genes: Paraburkholderia_fungorum_MAG_02__testmultiplegenomes.RAST.CDS.5758

4. Glutamate-5-semialdehyde dehydrogenase, reversible
   L-Glutamate 5-phosphate + H+ + NADPH <-> L-Glutamate 5-semialdehyde + NADP+ + phosphate  (cytosol)
   Genes: Paraburkholderia_fungorum_MAG_02__testmultiplegenomes.RAST.CDS.7826

5. ornithine transacetylase, EC 2.3.1.35
   N(2)-acetyl-L-ornithine + L-glutamate <-> N-acetyl-L-glutamate(2-) + Ornithine  (cytosol)
   Genes: Paraburkholderia_fungorum_MAG_02__testmultiplegenomes.RAST.CDS.5772

6. acetylglutamate kinase, EC 2.7.2.8
   N-acetyl-L-glutamate(2-) + ATP -> N-acetyl-L-gamma-glutamyl phosphate(3-) + ADP  (cytosol)
   Genes: Paraburkholderia_fungorum_MAG_02__testmultiplegenomes.RAST.CDS.2893

7. ornithine cyclodeaminase, EC 4.3.1.12
   Ornithine -> Ammonium + L-proline  (cytosol)
   Genes: Paraburkholderia_fungorum_MAG_02__testmultiplegenomes.RAST.CDS.7555 or Paraburkholderia_fungorum_MAG_02__testmultiplegenomes.RAST.CDS.7399 or Paraburkholderia_fungorum_MAG_02__testmultiplegenomes.RAST.CDS.734

8. L-ProlineNADP+ 5-oxidoreductase
   NADP+ + L-proline <-> 1-Pyrroline-5-carboxylate + 2 H+ + NADPH  (cytosol)
   Genes: Paraburkholderia_fungorum_MAG_02__testmultiplegenomes.RAST.CDS.7529

9. L-Proline,2-oxoglutarate:oxygen oxidoreductase (4-hydroxylating)
   2-Oxoglutarate + O2 + L-proline -> trans-4-hydroxy-L-proline + CO2 + Succinate  (cytosol)
   Genes: Paraburkholderia_fungorum_MAG_02__testmultiplegenomes.RAST.CDS.3764 or Paraburkholderia_fungorum_MAG_02__testmultiplegenomes.RAST.CDS.4487

10. trans-4-Hydroxy-L-proline 2-epimerase
   trans-4-hydroxy-L-proline <-> cis-4-Hydroxy-D-proline  (cytosol)
   Genes: Paraburkholderia_fungorum_MAG_02__testmultiplegenomes.RAST.CDS.4464

11. cis-4-Hydroxy-D-proline:oxygen oxidoreductase (deaminating)
   cis-4-Hydroxy-D-proline + O2 -> 1-Pyrroline-4-hydroxy-2-carboxylate + Hydrogen peroxide + H+  (cytosol)
   Genes: Paraburkholderia_fungorum_MAG_02__testmultiplegenomes.RAST.CDS.4465

12. 1-Pyrroline-4-hydroxy-2-carboxylate aminohydrolase (decyclizing)
   1-Pyrroline-4-hydroxy-2-carboxylate + H2O + H+ <-> 2,5-Dioxopentanoate + Ammonium  (cytosol)
   Genes: Paraburkholderia_fungorum_MAG_02__testmultiplegenomes.RAST.CDS.4463

13. L-ProlineNAD+ 5-Oxidoreductase, EC 1.5.1.2, 1.5.99.8
   NAD+ + L-proline -> 1-Pyrroline-5-carboxylate + 2 H+ + NADH  (cytosol)
   Genes: Paraburkholderia_fungorum_MAG_02__testmultiplegenomes.RAST.CDS.7529

14. Proline Dehydrogenase, EC 1.5.-.-, 1.5.99.8
   FAD + L-proline -> 1-Pyrroline-5-carboxylate + FADH2 + H+  (cytosol)
   Genes: Paraburkholderia_fungorum_MAG_02__testmultiplegenomes.RAST.CDS.6336 or (Paraburkholderia_fungorum_MAG_02__testmultiplegenomes.RAST.CDS.3842 or Paraburkholderia_fungorum_MAG_02__testmultiplegenomes.RAST.CDS.5457)

15. allophanate hydrolase, EC 3.5.1.54
   Allophanate + H2O + 3 H+ -> 2 CO2 + 2 Ammonium  (cytosol)
   Genes: Paraburkholderia_fungorum_MAG_02__testmultiplegenomes.RAST.CDS.2241 or (Paraburkholderia_fungorum_MAG_02__testmultiplegenomes.RAST.CDS.5579 and Paraburkholderia_fungorum_MAG_02__testmultiplegenomes.RAST.CDS.5580)

16. amidase, EC 3.5.1.4
   4-Guanidinobutanamide + H2O -> 4-Guanidinobutanoate + Ammonium  (cytosol)
   Genes: Paraburkholderia_fungorum_MAG_02__testmultiplegenomes.RAST.CDS.1989 or Paraburkholderia_fungorum_MAG_02__testmultiplegenomes.RAST.CDS.3229

17. 4-Guanidinobutanoate amidinohydrolase
   4-Guanidinobutanoate + H2O <-> 4-Aminobutanoate + Urea  (cytosol)
   Genes: Paraburkholderia_fungorum_MAG_02__testmultiplegenomes.RAST.CDS.3551

18. urease, EC 3.5.1.5
   H2O + 2 H+ + Urea -> CO2 + 2 Ammonium  (cytosol)
   Genes: (Paraburkholderia_fungorum_MAG_02__testmultiplegenomes.RAST.CDS.1999 and Paraburkholderia_fungorum_MAG_02__testmultiplegenomes.RAST.CDS.1997 and Paraburkholderia_fungorum_MAG_02__testmultiplegenomes.RAST.CDS.1996) or (Paraburkholderia_fungorum_MAG_02__testmultiplegenomes.RAST.CDS.1995 and Paraburkholderia_fungorum_MAG_02__testmultiplegenomes.RAST.CDS.1994)

19. amidase, EC 3.5.1.11, 3.5.1.4
   H2O + 2-Phenylacetamide -> Ammonium + phenylacetate  (cytosol)
   Genes: Paraburkholderia_fungorum_MAG_02__testmultiplegenomes.RAST.CDS.1989 or Paraburkholderia_fungorum_MAG_02__testmultiplegenomes.RAST.CDS.3229

20. amidase, EC 3.5.1.4
   Acetamide + H2O -> Acetate + Ammonium  (cytosol)
   Genes: Paraburkholderia_fungorum_MAG_02__testmultiplegenomes.RAST.CDS.3229 or Paraburkholderia_fungorum_MAG_02__testmultiplegenomes.RAST.CDS.1989

21. amidase, EC 3.5.1.4
   Acrylamide + H2O -> acrylate + Ammonium  (cytosol)
   Genes: Paraburkholderia_fungorum_MAG_02__testmultiplegenomes.RAST.CDS.3229 or Paraburkholderia_fungorum_MAG_02__testmultiplegenomes.RAST.CDS.1989

22. arginine decarboxylase, EC 4.1.1.19
   L-arginine + H+ -> agmatinium(2+) + CO2  (cytosol)
   Genes: Paraburkholderia_fungorum_MAG_02__testmultiplegenomes.RAST.CDS.3531

23. agmatinase, EC 3.5.3.11
   agmatinium(2+) + H2O -> Putrescine + Urea  (cytosol)
   Genes: Paraburkholderia_fungorum_MAG_02__testmultiplegenomes.RAST.CDS.5701 or Paraburkholderia_fungorum_MAG_02__testmultiplegenomes.RAST.CDS.4849

24. Arginine succinyltransferase, EC 2.3.1.109
   L-arginine + Succinyl-CoA -> CoA + H+ + N2-Succinyl-L-arginine  (cytosol)
   Genes: Paraburkholderia_fungorum_MAG_02__testmultiplegenomes.RAST.CDS.2265 or Paraburkholderia_fungorum_MAG_02__testmultiplegenomes.RAST.CDS.2266

25. Succinylarginine dihydrolase, EC 3.5.3.23
   2 H2O + 2 H+ + N2-Succinyl-L-arginine -> CO2 + 2 Ammonium + N2-Succinyl-L-ornithine  (cytosol)
   Genes: Paraburkholderia_fungorum_MAG_02__testmultiplegenomes.RAST.CDS.2268

26. Succinylornithine transaminase, EC 2.6.1.81
   2-Oxoglutarate + N2-Succinyl-L-ornithine -> L-glutamate + N2-Succinyl-L-glutamate 5-semialdehyde  (cytosol)
   Genes: Paraburkholderia_fungorum_MAG_02__testmultiplegenomes.RAST.CDS.2264

27. Succinylglutamic semialdehyde dehydrogenase, EC 1.2.1.71
   H2O + NAD+ + N2-Succinyl-L-glutamate 5-semialdehyde -> 2 H+ + NADH + N2-Succinyl-L-glutamate  (cytosol)
   Genes: Paraburkholderia_fungorum_MAG_02__testmultiplegenomes.RAST.CDS.2267

28. Succinylglutamate desuccinylase, EC 3.5.1.96
   H2O + N2-Succinyl-L-glutamate -> L-glutamate + Succinate  (cytosol)
   Genes: Paraburkholderia_fungorum_MAG_02__testmultiplegenomes.RAST.CDS.2269

29. Creatinine iminohydrolase
   creatinine + H2O + H+ <-> N-Methylhydantoin + Ammonium  (cytosol)
   Genes: Paraburkholderia_fungorum_MAG_02__testmultiplegenomes.RAST.CDS.1786 or Paraburkholderia_fungorum_MAG_02__testmultiplegenomes.RAST.CDS.1752

30. 2-dehydro-3-deoxy-phosphogluconate aldolase, EC 4.1.3.16, 4.1.3.42
   4-hydroxy-2-oxoglutarate(2-) <-> glyoxylate + Pyruvate  (cytosol)
   Genes: Paraburkholderia_fungorum_MAG_02__testmultiplegenomes.RAST.CDS.7831 and Paraburkholderia_fungorum_MAG_02__testmultiplegenomes.RAST.CDS.7831

31. gamma-glutamyl-gamma aminobutyric acid dehydrogenase, EC 1.2.1.-
   gamma-glutamyl-gamma-butyraldehyde + H2O + NADP+ <-> gamma-glutamyl-gamma aminobutyric acid + 2 H+ + NADPH  (cytosol)
   Genes: Paraburkholderia_fungorum_MAG_02__testmultiplegenomes.RAST.CDS.4850

32. gamma-glutamyl-gamma-aminobutyric acid hydrolase, EC 3.5.1.94
   gamma-glutamyl-gamma aminobutyric acid + H2O -> 4-Aminobutanoate + L-glutamate  (cytosol)
   Genes: Paraburkholderia_fungorum_MAG_02__testmultiplegenomes.RAST.CDS.4854

33. Gamma-glutamyl-gamma aminobutyric acid dehydrogenase, NAD
   gamma-glutamyl-gamma-butyraldehyde + H2O + NAD+ <-> gamma-glutamyl-gamma aminobutyric acid + 2 H+ + NADH  (cytosol)
   Genes: Paraburkholderia_fungorum_MAG_02__testmultiplegenomes.RAST.CDS.4850

34. methylthioadenosine nucleosidase, EC 3.2.2.16, 3.2.2.9
   5-Methylthioadenosine + H2O -> 5-Methylthio-D-ribose + Adenine  (cytosol)
   Genes: Paraburkholderia_fungorum_MAG_02__testmultiplegenomes.RAST.CDS.1126 and Paraburkholderia_fungorum_MAG_02__testmultiplegenomes.RAST.CDS.1126

35. Spermidine acetyltransferase, EC 2.3.1.57
   Acetyl-CoA + Spermidine -> N(1)-acetylspermidinium(2+) + CoA + H+  (cytosol)
   Genes: Paraburkholderia_fungorum_MAG_02__testmultiplegenomes.RAST.CDS.4907

36. Spermidine acetyltransferase (N8), EC 2.3.1.57, 2.6.1.29
   Acetyl-CoA + Spermidine -> CoA + H+ + N(8)-acetylspermidinium(2+)  (cytosol)
   Genes: Paraburkholderia_fungorum_MAG_02__testmultiplegenomes.RAST.CDS.4907

Genes: Paraburkholderia_fungorum_MAG_02__testmultiplegenomes.RAST.CDS.4463, Paraburkholderia_fungorum_MAG_02__testmultiplegenomes.RAST.CDS.3551, Paraburkholderia_fungorum_MAG_02__testmultiplegenomes.RAST.CDS.4464, Paraburkholderia_fungorum_MAG_02__testmultiplegenomes.RAST.CDS.4465, Paraburkholderia_fungorum_MAG_02__testmultiplegenomes.RAST.CDS.2893, Paraburkholderia_fungorum_MAG_02__testmultiplegenomes.RAST.CDS.3469, Paraburkholderia_fungorum_MAG_02__testmultiplegenomes.RAST.CDS.5701, Paraburkholderia_fungorum_MAG_02__testmultiplegenomes.RAST.CDS.4849, Paraburkholderia_fungorum_MAG_02__testmultiplegenomes.RAST.CDS.2241, Paraburkholderia_fungorum_MAG_02__testmultiplegenomes.RAST.CDS.5579, Paraburkholderia_fungorum_MAG_02__testmultiplegenomes.RAST.CDS.5580, Paraburkholderia_fungorum_MAG_02__testmultiplegenomes.RAST.CDS.1989, Paraburkholderia_fungorum_MAG_02__testmultiplegenomes.RAST.CDS.3229, Paraburkholderia_fungorum_MAG_02__testmultiplegenomes.RAST.CDS.3531, Paraburkholderia_fungorum_MAG_02__testmultiplegenomes.RAST.CDS.2265, Paraburkholderia_fungorum_MAG_02__testmultiplegenomes.RAST.CDS.2266, Paraburkholderia_fungorum_MAG_02__testmultiplegenomes.RAST.CDS.1786, Paraburkholderia_fungorum_MAG_02__testmultiplegenomes.RAST.CDS.1752, Paraburkholderia_fungorum_MAG_02__testmultiplegenomes.RAST.CDS.7831, Paraburkholderia_fungorum_MAG_02__testmultiplegenomes.RAST.CDS.7826, Paraburkholderia_fungorum_MAG_02__testmultiplegenomes.RAST.CDS.4850, Paraburkholderia_fungorum_MAG_02__testmultiplegenomes.RAST.CDS.4854, Paraburkholderia_fungorum_MAG_02__testmultiplegenomes.RAST.CDS.5758, Paraburkholderia_fungorum_MAG_02__testmultiplegenomes.RAST.CDS.1126, Paraburkholderia_fungorum_MAG_02__testmultiplegenomes.RAST.CDS.7555, Paraburkholderia_fungorum_MAG_02__testmultiplegenomes.RAST.CDS.7399, Paraburkholderia_fungorum_MAG_02__testmultiplegenomes.RAST.CDS.734, Paraburkholderia_fungorum_MAG_02__testmultiplegenomes.RAST.CDS.5772, Paraburkholderia_fungorum_MAG_02__testmultiplegenomes.RAST.CDS.7529, Paraburkholderia_fungorum_MAG_02__testmultiplegenomes.RAST.CDS.3764, Paraburkholderia_fungorum_MAG_02__testmultiplegenomes.RAST.CDS.4487, Paraburkholderia_fungorum_MAG_02__testmultiplegenomes.RAST.CDS.6336, Paraburkholderia_fungorum_MAG_02__testmultiplegenomes.RAST.CDS.3842, Paraburkholderia_fungorum_MAG_02__testmultiplegenomes.RAST.CDS.5457, Paraburkholderia_fungorum_MAG_02__testmultiplegenomes.RAST.CDS.2268, Paraburkholderia_fungorum_MAG_02__testmultiplegenomes.RAST.CDS.2269, Paraburkholderia_fungorum_MAG_02__testmultiplegenomes.RAST.CDS.2267, Paraburkholderia_fungorum_MAG_02__testmultiplegenomes.RAST.CDS.2264, Paraburkholderia_fungorum_MAG_02__testmultiplegenomes.RAST.CDS.4907, Paraburkholderia_fungorum_MAG_02__testmultiplegenomes.RAST.CDS.1999, Paraburkholderia_fungorum_MAG_02__testmultiplegenomes.RAST.CDS.1997, Paraburkholderia_fungorum_MAG_02__testmultiplegenomes.RAST.CDS.1996, Paraburkholderia_fungorum_MAG_02__testmultiplegenomes.RAST.CDS.1995, Paraburkholderia_fungorum_MAG_02__testmultiplegenomes.RAST.CDS.1994